UDP-alpha-D-glucuronate biosynthesis in Segniliparus rugosus ATCC BAA-974

Class: Nucleotide-sugar biosynthesis. Proteins placed by automatic annotation (unreviewed entries).

Sub-pathway: UDP-alpha-D-glucuronate from UDP-alpha-D-glucose
Step 1 of 1: UDP-glucose 6-dehydrogenase (EC 1.1.1.22). Genes: HMPREF9336_00911 (E5XN41)
  UDP-alpha-D-glucose + 2 NAD(+) + H2O = UDP-alpha-D-glucuronate + 2 NADH + 3 H(+) [RHEA:23596]
